Organism: Chlamydomonas reinhardtii
Source: MapMan bin assignment (PLAZA 5.0)

Component CstF77/Rna14 (1):
- CHLRE_12g506050v5 (uncharacterized protein)

Component CstF64/Rna15 (1):
CHLRE_01g024200v5

MapMan bin: RNA processing > RNA 3'-end processing > mRNA polyadenylation > Cleavage Stimulatory Factor (CstF) complex
Identifier: 16.3.1.3
Parent bin: RNA processing > RNA 3'-end processing > mRNA polyadenylation
Child terms with annotated genes: RNA processing > RNA 3'-end processing > mRNA polyadenylation > Cleavage Stimulatory Factor (CstF) complex > component CstF77/Rna14 (1); RNA processing > RNA 3'-end processing > mRNA polyadenylation > Cleavage Stimulatory Factor (CstF) complex > component CstF64/Rna15 (1)
